One subsystem of 1945581.3 (emmamglass/ProbioticsAndWomensHealth), a genome-scale metabolic model of Chryseobacterium mucoviscidosis: 4 reactions and 7 genes.
The model file names no subsystems; reactions are grouped by the subsystem or pathway that their identifiers have in BiGG, VMH, KEGG or MetaCyc, so a group may be only a fragment of its pathway.
The model names genes by KEGG entries, such as cih:ATE47_06930. These are probably homologs, not this organism's own genes.

1. 3-aminopropanal:NAD+ oxidoreductase, EC 1.2.1.-, 1.2.1.19, 1.2.1.3
   3-Aminopropanal + H2O + NAD <-> beta-Alanine + NADH + 2 H+  (cytosol)
   Genes: cih:ATE47_06930 or say:TPY_1318 or csha:EG350_10385 or sld:T261_0279

2. Pantoate:Beta-Alanine Ligase (Amp-Forming), EC 6.3.2.1
   Pantoate + ATP + beta-Alanine -> PPi + AMP + 2 H+ + PAN  (cytosol)
   Genes: cih:ATE47_00945

3. Beta-Alanine--Pyruvate Aminotransferase, EC 2.6.1.18
   3-Oxopropanoate + L-Alanine <-> Pyruvate + beta-Alanine  (cytosol)
   Genes: boj:CBF45_14770

4. L-Aspartate 1-Carboxy-Lyase (Beta-Alanine-Forming), EC 4.1.1.11, 4.1.1.15
   L-Aspartate + H+ -> beta-Alanine + CO2  (cytosol)
   Genes: ccau:EG346_11385

Subsystem: beta-Alanine metabolism